Organism: Spirodela polyrhiza
Source: MapMan bin assignment (MapMan store resource 545)

Genes assigned to this bin (1):
- spipo1g0020200

MapMan bin: Solute transport > carrier-mediated transport > IT superfamily > putative silicon efflux transporter (LSI2)
Identifier: 24.2.7.2
Parent bin: Solute transport > carrier-mediated transport > IT superfamily
